PUFA enrichment in oilseed in Malus domestica

Organism: Malus domestica. PlantSEED functional roles with their genes and reactions; genes were assigned by protein similarity to curated Arabidopsis enzymes.

Diacylglycerol cholinephosphotransferase (EC 2.7.8.2)
  genes: MDP0000165421, MDP0000148288, MDP0000231713, MDP0000329703
  CDPcholine + 1,2-Diacyl-sn-glycerol <=> CMP + H+ + Lecithin

Class: Lipids

MetaCyc pathways covered: diacylglycerol biosynthesis (PUFA enrichment in oilseed)